MapMan bin: Protein biosynthesis > organelle machinery > translation elongation
Species: Fragaria vesca
Database: MapMan bin assignment (PLAZA 5.0)
Identifier: 17.7.4
Parent bin: Protein biosynthesis > organelle machinery
Child terms with annotated genes: Protein biosynthesis > organelle machinery > translation elongation > elongation factor (EF-Tu) (3); Protein biosynthesis > organelle machinery > translation elongation > elongation factor (EF-Ts) (3); Protein biosynthesis > organelle machinery > translation elongation > elongation factor (EF-G) (2); Protein biosynthesis > organelle machinery > translation elongation > elongation factor (EF-P) (2)

Protein biosynthesis > organelle machinery > translation elongation > elongation factor (EF-Tu) (3):
FvH4_2g24070, FvH4_5g06350, FvH4_6g51880

Protein biosynthesis > organelle machinery > translation elongation > elongation factor (EF-Ts) (3):
FvH4_1g05650, FvH4_3g28810, FvH4_5g29401

Protein biosynthesis > organelle machinery > translation elongation > elongation factor (EF-G) (2):
- FvH4_7g10500
- FvH4_5g00390

Protein biosynthesis > organelle machinery > translation elongation > elongation factor (EF-P) (2):
FvH4_3g45540, FvH4_6g09890
